2742601.4 (emmamglass/ProbioticsAndWomensHealth): Benzoate degradation
Organism: Limosilactobacillus portuensis
7 reactions and 8 genes.
The model file names no subsystems; reactions are grouped by the subsystem or pathway that their identifiers have in BiGG, VMH, KEGG or MetaCyc, so a group may be only a fragment of its pathway.
Gene identifiers with a prefix, such as lrr:N134_00535, appear to be sequence matches in KEGG and can belong to other species.

1. (S)-3-Hydroxybutanoyl-CoA:NADP+ oxidoreductase (rxn34632_c), EC 1.1.1.157
   NADPH + H+ + Acetoacetyl-CoA <-> NADP + (S)-3-Hydroxybutyryl-CoA  (cytosol)
   Genes: lrr:N134_00535 or lko:ABN16_06725 or lrf:LAR_0097

2. 4-Carboxymuconolactone carboxy-lyase (rxn02483_c), EC 4.1.1.44
   4-Carboxymuconolactone + H+ -> 3-oxoadipate-enol-lactone + CO2  (cytosol)
   Genes: lre:Lreu_1910 or mbf:BHV42_04640

3. 2,5-Dihydro-5-oxofuran-2-acetate lyase (decyclizing) (rxn15641_c), EC 5.5.1.1
   cis,cis-Muconate + H+ <-> (+)-Muconolactone  (cytosol)
   Genes: bfd:NCTC4823_00647

4. Catechol:oxygen 2,3-oxidoreductase(decyclizing) (rxn00587_c), EC 1.13.11.2
   Catechol + O2 -> 2-Hydroxymuconic semialdehyde + H+  (cytosol)
   Genes: skl:C7J89_03680

5. 2-Hydroxymuconate-Semialdehyde Formylhydrolase (rxn01896_c), EC 3.7.1.9
   H2O + 2-Hydroxymuconic semialdehyde -> Formate + H+ + Oxopent-4-enoate  (cytosol)

6. 2,3-dihydroxybenzenesulfonate 2,3-dioxygenase (rxn07602_c), EC 1.13.11.2
   3-Sulfocatechol + H2O + O2 -> 2-Hydroxymuconate + 2 H+ + Sulfite  (cytosol)
   Genes: skl:C7J89_03680

7. 4-oxalocrotonate tautomerase (rxn02788_c), EC 5.3.2.-, 5.3.2.6
   2-Hydroxymuconate <-> 4-Oxalocrotonate  (cytosol)
   Genes: lre:Lreu_1066

Genes: lrr:N134_00535, lko:ABN16_06725, lrf:LAR_0097, lre:Lreu_1910, mbf:BHV42_04640, bfd:NCTC4823_00647, skl:C7J89_03680, lre:Lreu_1066